Pathway: Penicillin and cephalosporin biosynthesis - Psychrobacillus glaciei
KEGG pathway psyo00311
Organism: Psychrobacillus glaciei (Prokaryotes > Bacteria > Bacilli > Psychrobacillus)
Genes are placed on KEGG's reference pathway by orthology. The organism may not use every step.
Class: Metabolism > Biosynthesis of other secondary metabolites

Penicillins (Penams) and cephalosporins (cephems) are beta-lactam antibiotics containing 6-aminopenicillanate (6-APA) and 7-aminocephalosporanate (7-ACA) nuclei, respectively. 6-APA and 7-ACA are key intermediates for a variety of semisynthetic penicillin and cephalosporin derivatives. Penicillins are produced only by fungi, while cephalosporins (including cephamycins) are produced by fungi and bacteria. Both antibiotics are synthesized from L-2-aminoadipate, L-cysteine and L-valine through a common pathway. It starts with the condensation of these three amino acids by the non-ribosomal peptide synthetase to form the tripeptide delta-(L-2-aminoadipyl)-L-cysteinyl-D-valine (ACV). The linear ACV tripeptide is then converted to bicyclic isopenicillin N by isopenicillin N synthase, in which the beta-lactam ring is formed. Isopenicillin N is the branch point of penicillin and cephalosporin pathways.

Reactions:
- Penicillin => 6-Aminopenicillanate. Penicillin + H2O <=> Carboxylate + 6-Aminopenicillanate (R02170, EC 3.5.1.11). Catalysed by penicillin G amidase: PB01_18090.
- Penicillin => Penicilloic acid. Penicillin + H2O <=> Penicilloic acid (R06363, EC 3.5.2.6). Catalysed by beta-lactamase class A: PB01_20255.
